Organism: Candidatus Doolittlea endobia. Proteins placed by automatic annotation (unreviewed entries).

Sub-pathway: phosphatidylglycerol from CDP-diacylglycerol
Step 1 of 2: CDP-diacylglycerol--glycerol-3-phosphate 1-phosphatidyltransferase (EC 2.7.8.5). Genes: pgsA (MHIR_DE00551, A0A143WSY0)
  a CDP-1,2-diacyl-sn-glycerol + sn-glycerol 3-phosphate = a 1,2-diacyl-sn-glycero-3-phospho-(1'-sn-glycero-3'-phosphate) + CMP + H(+) [RHEA:12593]
Step 2 of 2: phosphatidylglycerophosphatase (EC 3.1.3.27). Genes: pgpA (MHIR_DE00139, A0A143WUE2)
  a 1,2-diacyl-sn-glycero-3-phospho-(1'-sn-glycero-3'-phosphate) + H2O = a 1,2-diacyl-sn-glycero-3-phospho-(1'-sn-glycerol) + phosphate [RHEA:33751]

Pathway: phosphatidylglycerol biosynthesis (phospholipid metabolism) in Candidatus Doolittlea endobia.
